Organism: Mus musculus (translated from human by orthology)

Regulation collected from pathway and interaction resources:
1. E2f4 (Transcription factor E2F4) regulates transcription of [this gene product] [HTRIdb; PMID 17531812]

Target: Sun3
Identifier: Q5SS91
Protein name: SUN domain-containing protein 3